1,4-dihydroxy-2-naphthoate biosynthesis in Rodentibacter genomosp. 2

Class: Quinol/quinone metabolism. Proteins placed by automatic annotation (unreviewed entries).

Sub-pathway: 1,4-dihydroxy-2-naphthoate from chorismate
Step 1 of 7: isochorismate synthase (EC 5.4.4.2). Genes: menF (BKK55_01910, A0A1V3JPP3)
  chorismate = isochorismate [RHEA:18985]
Step 2 of 7: 2-succinyl-5-enolpyruvyl-6-hydroxy-3-cyclohexene-1-carboxylic-acid synthase (EC 2.2.1.9). Genes: menD (BKK55_01915, A0A1V3JP18)
  isochorismate + 2-oxoglutarate + H(+) = 5-enolpyruvoyl-6-hydroxy-2-succinyl-cyclohex-3-ene-1-carboxylate + CO2 [RHEA:25593]
Step 3 of 7: 2-succinyl-6-hydroxy-2,4-cyclohexadiene-1-carboxylate synthase (EC 4.2.99.20). Genes: menH (BKK55_01920, A0A1V3JBT2)
  5-enolpyruvoyl-6-hydroxy-2-succinyl-cyclohex-3-ene-1-carboxylate = (1R,6R)-6-hydroxy-2-succinyl-cyclohexa-2,4-diene-1-carboxylate + pyruvate [RHEA:25597]
Step 4 of 7: o-succinylbenzoate synthase (EC 4.2.1.113). Genes: menC (BKK55_02455, A0A1V3JQ18)
  (1R,6R)-6-hydroxy-2-succinyl-cyclohexa-2,4-diene-1-carboxylate = 2-succinylbenzoate + H2O [RHEA:10196]
Step 6 of 7: 1,4-dihydroxy-2-naphthoyl-CoA synthase (EC 4.1.3.36). Genes: menB (BKK55_02460, A0A1V3JNU2)
  2-succinylbenzoyl-CoA + H(+) = 1,4-dihydroxy-2-naphthoyl-CoA + H2O [RHEA:26562]
